Lipid metabolism > glycerolipid metabolism > glycerolipid degradation > glycerol metabolism > glycerol kinase
Chenopodium quinoa, MapMan bin assignment (MapMan store resource 546)

Identifier: 5.2.10.3.2
Parent bin: Lipid metabolism > glycerolipid metabolism > glycerolipid degradation > glycerol metabolism

Genes assigned to this bin (2):
- aur62016312-ra
- aur62011496-ra
